Organism: Pseudochelatococcus contaminans. Proteins placed by automatic annotation (unreviewed entries).

Member: tRNA-guanosine(34) preQ1 transglycosylase (EC 2.4.2.29). Genes: tgt (FHS81_001597, A0A7W5Z3K2)
  7-aminomethyl-7-carbaguanine + guanosine(34) in tRNA = 7-aminomethyl-7-carbaguanosine(34) in tRNA + guanine [RHEA:24104]
Member: S-adenosylmethionine:tRNA ribosyltransferase-isomerase (EC 2.4.99.17). Genes: queA (FHS81_001596, A0A7W5Z4E6)
  7-aminomethyl-7-carbaguanosine(34) in tRNA + S-adenosyl-L-methionine = epoxyqueuosine(34) in tRNA + adenine + L-methionine + 2 H(+) [RHEA:32155]
Member: epoxyqueuosine reductase (EC 1.17.99.6). Genes: queH (FHS81_001643, A0A7W5Z3P0)
  epoxyqueuosine(34) in tRNA + AH2 = queuosine(34) in tRNA + A + H2O [RHEA:32159]

Pathway: tRNA-queuosine biosynthesis (trna modification) in Pseudochelatococcus contaminans.
